Protein translocation > chloroplast > inner envelope TIC translocation system
Zea mays, MapMan bin assignment (MapMan store resource 537)

Identifier: 23.1.3
Parent bin: Protein translocation > chloroplast
Child terms with annotated genes: Protein translocation > chloroplast > inner envelope TIC translocation system > TIC-20 complex (3); Protein translocation > chloroplast > inner envelope TIC translocation system > translocation channel (Tic110) (1); Protein translocation > chloroplast > inner envelope TIC translocation system > co-chaperone (Tic40) (3); Protein translocation > chloroplast > inner envelope TIC translocation system > AAA-ATPase motor complex (4); Protein translocation > chloroplast > inner envelope TIC translocation system > redox regulon complex (2); Protein translocation > chloroplast > inner envelope TIC translocation system > regulatory factor (Tic22) (2); Protein translocation > chloroplast > inner envelope TIC translocation system > TOC-TIC interconnecting protein (Tic236) (1)

Protein translocation > chloroplast > inner envelope TIC translocation system > TIC-20 complex (3):
LOC100272545 LOC100273053 LOC100282929

Protein translocation > chloroplast > inner envelope TIC translocation system > translocation channel (Tic110) (1):
- LOC100273973 (uncharacterized LOC100273973)

Protein translocation > chloroplast > inner envelope TIC translocation system > co-chaperone (Tic40) (3):
- LOC100283576 (translocon Tic40)
- Zm00001d003613
- LOC100285102 (translocon Tic40)

Protein translocation > chloroplast > inner envelope TIC translocation system > AAA-ATPase motor complex (4):
LOC100193663 LOC100193743 LOC103646347 q7ges6

Protein translocation > chloroplast > inner envelope TIC translocation system > redox regulon complex (2):
LOC100281300, LOC100382079

Protein translocation > chloroplast > inner envelope TIC translocation system > regulatory factor (Tic22) (2):
LOC100216723, LOC100285408

Protein translocation > chloroplast > inner envelope TIC translocation system > TOC-TIC interconnecting protein (Tic236) (1):
- LOC103649669 (protein SUBSTANDARD STARCH GRAIN 4, chloroplastic)
